Vibrio_splendidus_S52_bc47__testmultiplegenomes_RAST_fbamodel_SEED_model (TheMEMOLab/SalmonMicrobialGenomeAtlas_SMGA): Glycolysis / Gluconeogenesis
Organism: Vibrio splendidus
21 reactions and 32 genes.
The model file names no subsystems; reactions are grouped by the subsystem or pathway that their identifiers have in BiGG, VMH, KEGG or MetaCyc, so a group may be only a fragment of its pathway.

1. ATP oxaloacetate carboxy lyase transphosphorylatingphosphoenolpyruvate forming, EC 4.1.1.49
   ATP + Oxaloacetate → ADP + CO2 + Phosphoenolpyruvate  (cytosol_0)
   Genes: Vibrio_splendidus_S52_bc47__testmultiplegenomes.RAST.CDS.957

2. ATP pyruvate 2 O phosphotransferase, EC 2.7.1.40
   ADP + Phosphoenolpyruvate + H+ → ATP + Pyruvate  (cytosol_0)
   Genes: Vibrio_splendidus_S52_bc47__testmultiplegenomes.RAST.CDS.2070 or Vibrio_splendidus_S52_bc47__testmultiplegenomes.RAST.CDS.647

3. (S)-Lactate:NAD+ oxidoreductase, EC 1.1.1.27
   NAD + L-Lactate ⇌ NADH + Pyruvate + H+  (cytosol_0)
   Genes: Vibrio_splendidus_S52_bc47__testmultiplegenomes.RAST.CDS.4167

4. pyruvate thiamin diphosphate acetaldehydetransferase decarboxylating, EC 1.2.4.1, 2.2.1.6, 4.1.1.1
   Pyruvate + TPP + H+ → CO2 + 2-Hydroxyethyl-ThPP  (cytosol_0)
   Genes: ((Vibrio_splendidus_S52_bc47__testmultiplegenomes.RAST.CDS.651 or Vibrio_splendidus_S52_bc47__testmultiplegenomes.RAST.CDS.1079) and (Vibrio_splendidus_S52_bc47__testmultiplegenomes.RAST.CDS.1080 or Vibrio_splendidus_S52_bc47__testmultiplegenomes.RAST.CDS.652)) or Vibrio_splendidus_S52_bc47__testmultiplegenomes.RAST.CDS.1578

5. 2-(alpha-Hydroxyethyl)thiamine diphosphate:lipoamide, EC 1.2.4.1
   Lipoamide + 2-Hydroxyethyl-ThPP → TPP + S-Acetyldihydrolipoamide  (cytosol_0)
   Genes: Vibrio_splendidus_S52_bc47__testmultiplegenomes.RAST.CDS.1578

6. acetyl-CoA:enzyme N6-(dihydrolipoyl)lysine S-acetyltransferase, EC 2.3.1.12
   CoA + S-Acetyldihydrolipoamide → Acetyl-CoA + Dihydrolipoamide  (cytosol_0)
   Genes: Vibrio_splendidus_S52_bc47__testmultiplegenomes.RAST.CDS.1579

7. 2 phospho D glycerate hydro lyase phosphoenolpyruvate forming, EC 4.2.1.11
   2-Phospho-D-glycerate ⇌ H2O + Phosphoenolpyruvate  (cytosol_0)
   Genes: Vibrio_splendidus_S52_bc47__testmultiplegenomes.RAST.CDS.1537

8. 2-Phospho-D-glycerate 2,3-phosphomutase, EC 5.4.2.1, 5.4.2.11, 5.4.2.12
   2-Phospho-D-glycerate ⇌ 3-Phosphoglycerate  (cytosol_0)
   Genes: Vibrio_splendidus_S52_bc47__testmultiplegenomes.RAST.CDS.812

9. ATP:3-phospho-D-glycerate 1-phosphotransferase, EC 2.7.2.3
   ATP + 3-Phosphoglycerate ⇌ ADP + 1,3-Bisphospho-D-glycerate  (cytosol_0)
   Genes: Vibrio_splendidus_S52_bc47__testmultiplegenomes.RAST.CDS.1502

10. D-Glyceraldehyde-3-phosphate:NAD+ oxidoreductase(phosphorylating), EC 1.2.1.12, 1.2.1.59
   NAD + Phosphate + Glyceraldehyde3-phosphate ⇌ NADH + H+ + 1,3-Bisphospho-D-glycerate  (cytosol_0)
   Genes: Vibrio_splendidus_S52_bc47__testmultiplegenomes.RAST.CDS.1972 or Vibrio_splendidus_S52_bc47__testmultiplegenomes.RAST.CDS.1166

11. D-Glyceraldehyde-3-phosphate:NADP+ oxidoreductase(phosphorylating), EC 1.2.1.13, 1.2.1.59
   NADPH + H+ + 1,3-Bisphospho-D-glycerate → NADP + Phosphate + Glyceraldehyde3-phosphate  (cytosol_0)
   Genes: Vibrio_splendidus_S52_bc47__testmultiplegenomes.RAST.CDS.4695

12. D glyceraldehyde 3 phosphate aldose ketose isomerase, EC 5.3.1.1
   Glyceraldehyde3-phosphate ⇌ Glycerone-phosphate  (cytosol_0)
   Genes: Vibrio_splendidus_S52_bc47__testmultiplegenomes.RAST.CDS.1264

13. Ethanol:NAD+ oxidoreductase, EC 1.1.1.1, 1.1.1.71
   NAD + Ethanol ⇌ NADH + H+ + Acetaldehyde  (cytosol_0)
   Genes: Vibrio_splendidus_S52_bc47__testmultiplegenomes.RAST.CDS.4398 or Vibrio_splendidus_S52_bc47__testmultiplegenomes.RAST.CDS.3175 or Vibrio_splendidus_S52_bc47__testmultiplegenomes.RAST.CDS.1997

14. Acetaldehyde:NAD+ oxidoreductase, EC 1.2.1.3, 1.2.1.5
   H2O + NAD + Acetaldehyde → NADH + Acetate + 2 H+  (cytosol_0)
   Genes: Vibrio_splendidus_S52_bc47__testmultiplegenomes.RAST.CDS.4365 or Vibrio_splendidus_S52_bc47__testmultiplegenomes.RAST.CDS.4025 or Vibrio_splendidus_S52_bc47__testmultiplegenomes.RAST.CDS.4056 or Vibrio_splendidus_S52_bc47__testmultiplegenomes.RAST.CDS.2336

15. Acetate:CoA ligase (AMP-forming), EC 6.2.1.1
   ATP + CoA + Acetate → PPi + AMP + Acetyl-CoA + H+  (cytosol_0)
   Genes: Vibrio_splendidus_S52_bc47__testmultiplegenomes.RAST.CDS.1232

16. Acetaldehyde:NADP+ oxidoreductase, EC 1.2.1.3, 1.2.1.4, 1.2.1.5
   H2O + NADP + Acetaldehyde → NADPH + Acetate + 2 H+  (cytosol_0)
   Genes: Vibrio_splendidus_S52_bc47__testmultiplegenomes.RAST.CDS.1867 or Vibrio_splendidus_S52_bc47__testmultiplegenomes.RAST.CDS.3288

17. Salicin 6-phosphate glucohydrolase, EC 3.2.1.86
   H2O + Salicin-6P → beta-D-Glucose 6-phosphate + Saligenin  (cytosol_0)
   Genes: Vibrio_splendidus_S52_bc47__testmultiplegenomes.RAST.CDS.4428 or Vibrio_splendidus_S52_bc47__testmultiplegenomes.RAST.CDS.99

18. beta-D-Glucose 6-phosphate ketol-isomerase, EC 5.3.1.9
   beta-D-Glucose 6-phosphate ⇌ D-fructose-6-phosphate  (cytosol_0)
   Genes: Vibrio_splendidus_S52_bc47__testmultiplegenomes.RAST.CDS.742

19. Arbutin 6-phosphate glucohydrolase, EC 3.2.1.86
   H2O + Arbutin-6P → Quinol + beta-D-Glucose 6-phosphate  (cytosol_0)
   Genes: Vibrio_splendidus_S52_bc47__testmultiplegenomes.RAST.CDS.4428 or Vibrio_splendidus_S52_bc47__testmultiplegenomes.RAST.CDS.99

20. alpha-D-Glucose 1-phosphate 1,6-phosphomutase, EC 5.4.2.2, 5.4.2.5
   Glucose-1-phosphate ⇌ D-glucose-6-phosphate  (cytosol_0)
   Genes: Vibrio_splendidus_S52_bc47__testmultiplegenomes.RAST.CDS.1896

21. D glucose 1 epimerase, EC 5.1.3.3
   D-Glucose ⇌ beta-D-Glucose  (cytosol_0)
   Genes: Vibrio_splendidus_S52_bc47__testmultiplegenomes.RAST.CDS.1713